Butanoate metabolism - Methanococcus mangrovi CF
KEGG pathway mmvi00650
Organism: Methanococcus mangrovi CF
The steps and any description are KEGG's general ones. This genome's genes are matched to them by orthology.
Only part of this genome's gene assignments is listed here.
Class: Metabolism > Carbohydrate metabolism

## Reactions
- Pyruvate => (S)-2-Acetolactate. (S)-2-Acetolactate + CO2 <=> 2 Pyruvate (R00226, EC 2.2.1.6). Catalysed by acetolactate synthase I/III small subunit: ilvN (ACS5L2_03115).
- Pyruvate => Acetyl-CoA. 2 Reduced ferredoxin + Acetyl-CoA + CO2 + 2 H+ <=> 2 Oxidized ferredoxin + Pyruvate + CoA (R01196, EC 1.2.7.1). Catalysed by pyruvate ferredoxin oxidoreductase alpha subunit: porA (ACS5L2_07230).
